Reactions with no subsystem in Zygosaccharomyces rouxii (part 13 of 18)
Subsystem of ecModel_batch_improved (Yeast-Species-GEMs, ec_Zygosaccharomyces_rouxii_GEM), a genome-scale metabolic model of Zygosaccharomyces rouxii. It holds 3297 reactions and 568 genes.

2394. inositol-P-ceramide A (C26) [Golgi] SLIME rxn
   inositol-P-ceramide A (C26) [Golgi] → 0.922318 inositol-P-ceramide backbone [Golgi] + 0.284483 C18:0 chain [cytoplasm] + 0.396698 C26:0 chain [cytoplasm]
   Note: NOTES: pseudo-reaction part of the SLIMEr formalism (PR #112); units in mg/gDWh

2395. inositol-P-ceramide B (C24) [Golgi] SLIME rxn
   inositol-P-ceramide B (C24) [Golgi] → 0.910264 inositol-P-ceramide backbone [Golgi] + 0.284483 C18:0 chain [cytoplasm] + 0.368644 C24:0 chain [cytoplasm]
   Note: NOTES: pseudo-reaction part of the SLIMEr formalism (PR #112); units in mg/gDWh

2396. inositol-P-ceramide B (C26) [Golgi] SLIME rxn
   inositol-P-ceramide B (C26) [Golgi] → 0.938317 inositol-P-ceramide backbone [Golgi] + 0.284483 C18:0 chain [cytoplasm] + 0.396698 C26:0 chain [cytoplasm]
   Note: NOTES: pseudo-reaction part of the SLIMEr formalism (PR #112); units in mg/gDWh

2397. inositol-P-ceramide D (C24) [Golgi] SLIME rxn
   inositol-P-ceramide D (C24) [Golgi] → 0.942262 inositol-P-ceramide backbone [Golgi] + 0.284483 C18:0 chain [cytoplasm] + 0.368644 C24:0 chain [cytoplasm]
   Note: NOTES: pseudo-reaction part of the SLIMEr formalism (PR #112); units in mg/gDWh

2398. inositol-P-ceramide D (C26) [Golgi] SLIME rxn
   inositol-P-ceramide D (C26) [Golgi] → 0.970316 inositol-P-ceramide backbone [Golgi] + 0.284483 C18:0 chain [cytoplasm] + 0.396698 C26:0 chain [cytoplasm]
   Note: NOTES: pseudo-reaction part of the SLIMEr formalism (PR #112); units in mg/gDWh

2399. 1-phosphatidyl-1D-myo-inositol (1-16:0, 2-16:1) [cytoplasm] SLIME rxn
   1-phosphatidyl-1D-myo-inositol (1-16:0, 2-16:1) → 0.809028 1-phosphatidyl-1D-myo-inositol backbone + 0.256429 C16:0 chain + 0.254413 C16:1 chain  (cytoplasm)
   Note: NOTES: pseudo-reaction part of the SLIMEr formalism (PR #112); units in mg/gDWh

2400. 1-phosphatidyl-1D-myo-inositol (1-16:1, 2-16:1) [cytoplasm] SLIME rxn
   1-phosphatidyl-1D-myo-inositol (1-16:1, 2-16:1) → 0.807012 1-phosphatidyl-1D-myo-inositol backbone + 0.508826 C16:1 chain  (cytoplasm)
   Note: NOTES: pseudo-reaction part of the SLIMEr formalism (PR #112); units in mg/gDWh

2401. 1-phosphatidyl-1D-myo-inositol (1-18:1, 2-16:1) [cytoplasm] SLIME rxn
   1-phosphatidyl-1D-myo-inositol (1-18:1, 2-16:1) → 0.835066 1-phosphatidyl-1D-myo-inositol backbone + 0.254413 C16:1 chain + 0.282467 C18:1 chain  (cytoplasm)
   Note: NOTES: pseudo-reaction part of the SLIMEr formalism (PR #112); units in mg/gDWh

2402. 1-phosphatidyl-1D-myo-inositol (1-16:0, 2-18:1) [cytoplasm] SLIME rxn
   1-phosphatidyl-1D-myo-inositol (1-16:0, 2-18:1) → 0.837082 1-phosphatidyl-1D-myo-inositol backbone + 0.256429 C16:0 chain + 0.282467 C18:1 chain  (cytoplasm)
   Note: NOTES: pseudo-reaction part of the SLIMEr formalism (PR #112); units in mg/gDWh

2403. 1-phosphatidyl-1D-myo-inositol (1-16:1, 2-18:1) [cytoplasm] SLIME rxn
   1-phosphatidyl-1D-myo-inositol (1-16:1, 2-18:1) → 0.835066 1-phosphatidyl-1D-myo-inositol backbone + 0.254413 C16:1 chain + 0.282467 C18:1 chain  (cytoplasm)
   Note: NOTES: pseudo-reaction part of the SLIMEr formalism (PR #112); units in mg/gDWh

2404. 1-phosphatidyl-1D-myo-inositol (1-18:1, 2-18:1) [cytoplasm] SLIME rxn
   1-phosphatidyl-1D-myo-inositol (1-18:1, 2-18:1) → 0.86312 1-phosphatidyl-1D-myo-inositol backbone + 0.564934 C18:1 chain  (cytoplasm)
   Note: NOTES: pseudo-reaction part of the SLIMEr formalism (PR #112); units in mg/gDWh

2405. ergosteryl palmitoleate [endoplasmic reticulum membrane] SLIME rxn
   ergosteryl palmitoleate [endoplasmic reticulum membrane] → 0.633054 ergosterol ester backbone [endoplasmic reticulum membrane] + 0.254413 C16:1 chain [cytoplasm]
   Note: NOTES: pseudo-reaction part of the SLIMEr formalism (PR #112); units in mg/gDWh

2406. ergosterol ester transport, ER membrane-cytoplasm
   ergosterol ester backbone [endoplasmic reticulum membrane] → ergosterol ester backbone [cytoplasm]
   Note: NOTES: pseudo-reaction part of the SLIMEr formalism (PR #112); units in mg/gDWh

2407. ergosterol ester transport, ER membrane-cytoplasm (reversible)
   ergosterol ester backbone [cytoplasm] → ergosterol ester backbone [endoplasmic reticulum membrane]
   Note: NOTES: pseudo-reaction part of the SLIMEr formalism (PR #112); units in mg/gDWh

2408. ergosteryl oleate [endoplasmic reticulum membrane] SLIME rxn
   ergosteryl oleate [endoplasmic reticulum membrane] → 0.661108 ergosterol ester backbone [endoplasmic reticulum membrane] + 0.282467 C18:1 chain [cytoplasm]
   Note: NOTES: pseudo-reaction part of the SLIMEr formalism (PR #112); units in mg/gDWh

2409. palmitate [cytoplasm] SLIME rxn
   palmitate → 0.255421 fatty acid backbone + 0.256429 C16:0 chain  (cytoplasm)
   Note: NOTES: pseudo-reaction part of the SLIMEr formalism (PR #112); units in mg/gDWh

2410. phosphatidylcholine (1-16:0, 2-16:1) [endoplasmic reticulum membrane] SLIME rxn
   phosphatidylcholine (1-16:0, 2-16:1) [endoplasmic reticulum membrane] → 0.732035 phosphatidylcholine backbone [endoplasmic reticulum membrane] + 0.256429 C16:0 chain [cytoplasm] + 0.254413 C16:1 chain [cytoplasm]
   Note: NOTES: pseudo-reaction part of the SLIMEr formalism (PR #112); units in mg/gDWh

2411. phosphatidylcholine transport, ER membrane-cytoplasm
   phosphatidylcholine backbone [endoplasmic reticulum membrane] → phosphatidylcholine backbone [cytoplasm]
   Note: NOTES: pseudo-reaction part of the SLIMEr formalism (PR #112); units in mg/gDWh

2412. phosphatidylcholine transport, ER membrane-cytoplasm (reversible)
   phosphatidylcholine backbone [cytoplasm] → phosphatidylcholine backbone [endoplasmic reticulum membrane]
   Note: NOTES: pseudo-reaction part of the SLIMEr formalism (PR #112); units in mg/gDWh

2413. phosphatidylcholine (1-16:1, 2-16:1) [endoplasmic reticulum membrane] SLIME rxn
   phosphatidylcholine (1-16:1, 2-16:1) [endoplasmic reticulum membrane] → 0.730019 phosphatidylcholine backbone [endoplasmic reticulum membrane] + 0.508826 C16:1 chain [cytoplasm]
   Note: NOTES: pseudo-reaction part of the SLIMEr formalism (PR #112); units in mg/gDWh

2414. phosphatidylcholine (1-18:0, 2-16:1) [endoplasmic reticulum membrane] SLIME rxn
   phosphatidylcholine (1-18:0, 2-16:1) [endoplasmic reticulum membrane] → 0.744089 phosphatidylcholine backbone [endoplasmic reticulum membrane] + 0.254413 C16:1 chain [cytoplasm] + 0.284483 C18:0 chain [cytoplasm]
   Note: NOTES: pseudo-reaction part of the SLIMEr formalism (PR #112); units in mg/gDWh

2415. phosphatidylcholine (1-18:1, 2-16:1) [endoplasmic reticulum membrane] SLIME rxn
   phosphatidylcholine (1-18:1, 2-16:1) [endoplasmic reticulum membrane] → 0.742074 phosphatidylcholine backbone [endoplasmic reticulum membrane] + 0.254413 C16:1 chain [cytoplasm] + 0.282467 C18:1 chain [cytoplasm]
   Note: NOTES: pseudo-reaction part of the SLIMEr formalism (PR #112); units in mg/gDWh

2416. phosphatidylcholine (1-16:0, 2-18:1) [endoplasmic reticulum membrane] SLIME rxn
   phosphatidylcholine (1-16:0, 2-18:1) [endoplasmic reticulum membrane] → 0.760089 phosphatidylcholine backbone [endoplasmic reticulum membrane] + 0.256429 C16:0 chain [cytoplasm] + 0.282467 C18:1 chain [cytoplasm]
   Note: NOTES: pseudo-reaction part of the SLIMEr formalism (PR #112); units in mg/gDWh

2417. phosphatidylcholine (1-16:1, 2-18:1) [endoplasmic reticulum membrane] SLIME rxn
   phosphatidylcholine (1-16:1, 2-18:1) [endoplasmic reticulum membrane] → 0.758073 phosphatidylcholine backbone [endoplasmic reticulum membrane] + 0.254413 C16:1 chain [cytoplasm] + 0.282467 C18:1 chain [cytoplasm]
   Note: NOTES: pseudo-reaction part of the SLIMEr formalism (PR #112); units in mg/gDWh

2418. phosphatidylcholine (1-18:0, 2-18:1) [endoplasmic reticulum membrane] SLIME rxn
   phosphatidylcholine (1-18:0, 2-18:1) [endoplasmic reticulum membrane] → 0.772143 phosphatidylcholine backbone [endoplasmic reticulum membrane] + 0.284483 C18:0 chain [cytoplasm] + 0.282467 C18:1 chain [cytoplasm]
   Note: NOTES: pseudo-reaction part of the SLIMEr formalism (PR #112); units in mg/gDWh

2419. phosphatidylcholine (1-18:1, 2-18:1) [endoplasmic reticulum membrane] SLIME rxn
   phosphatidylcholine (1-18:1, 2-18:1) [endoplasmic reticulum membrane] → 0.770127 phosphatidylcholine backbone [endoplasmic reticulum membrane] + 0.564934 C18:1 chain [cytoplasm]
   Note: NOTES: pseudo-reaction part of the SLIMEr formalism (PR #112); units in mg/gDWh

2420. triglyceride (1-16:0, 2-16:1, 3-16:0) [endoplasmic reticulum membrane] SLIME rxn
   triglyceride (1-16:0, 2-16:1, 3-16:0) [endoplasmic reticulum membrane] → 0.80532 triglyceride backbone [endoplasmic reticulum membrane] + 0.512858 C16:0 chain [cytoplasm] + 0.254413 C16:1 chain [cytoplasm]
   Note: NOTES: pseudo-reaction part of the SLIMEr formalism (PR #112); units in mg/gDWh

2421. triglyceride transport, ER membrane-cytoplasm
   triglyceride backbone [endoplasmic reticulum membrane] → triglyceride backbone [cytoplasm]
   Note: NOTES: pseudo-reaction part of the SLIMEr formalism (PR #112); units in mg/gDWh

2422. triglyceride transport, ER membrane-cytoplasm (reversible)
   triglyceride backbone [cytoplasm] → triglyceride backbone [endoplasmic reticulum membrane]
   Note: NOTES: pseudo-reaction part of the SLIMEr formalism (PR #112); units in mg/gDWh

2423. triglyceride (1-16:0, 2-18:1, 3-16:0) [endoplasmic reticulum membrane] SLIME rxn
   triglyceride (1-16:0, 2-18:1, 3-16:0) [endoplasmic reticulum membrane] → 0.833373 triglyceride backbone [endoplasmic reticulum membrane] + 0.512858 C16:0 chain [cytoplasm] + 0.282467 C18:1 chain [cytoplasm]
   Note: NOTES: pseudo-reaction part of the SLIMEr formalism (PR #112); units in mg/gDWh

2424. triglyceride (1-16:1, 2-16:1, 3-16:0) [endoplasmic reticulum membrane] SLIME rxn
   triglyceride (1-16:1, 2-16:1, 3-16:0) [endoplasmic reticulum membrane] → 0.803304 triglyceride backbone [endoplasmic reticulum membrane] + 0.256429 C16:0 chain [cytoplasm] + 0.508826 C16:1 chain [cytoplasm]
   Note: NOTES: pseudo-reaction part of the SLIMEr formalism (PR #112); units in mg/gDWh

2425. triglyceride (1-16:1, 2-18:1, 3-16:0) [endoplasmic reticulum membrane] SLIME rxn
   triglyceride (1-16:1, 2-18:1, 3-16:0) [endoplasmic reticulum membrane] → 0.831358 triglyceride backbone [endoplasmic reticulum membrane] + 0.256429 C16:0 chain [cytoplasm] + 0.254413 C16:1 chain [cytoplasm] + 0.282467 C18:1 chain [cytoplasm]
   Note: NOTES: pseudo-reaction part of the SLIMEr formalism (PR #112); units in mg/gDWh

2426. triglyceride (1-18:0, 2-16:1, 3-16:0) [endoplasmic reticulum membrane] SLIME rxn
   triglyceride (1-18:0, 2-16:1, 3-16:0) [endoplasmic reticulum membrane] → 0.833373 triglyceride backbone [endoplasmic reticulum membrane] + 0.256429 C16:0 chain [cytoplasm] + 0.254413 C16:1 chain [cytoplasm] + 0.284483 C18:0 chain [cytoplasm]
   Note: NOTES: pseudo-reaction part of the SLIMEr formalism (PR #112); units in mg/gDWh

2427. triglyceride (1-18:0, 2-18:1, 3-16:0) [endoplasmic reticulum membrane] SLIME rxn
   triglyceride (1-18:0, 2-18:1, 3-16:0) [endoplasmic reticulum membrane] → 0.861427 triglyceride backbone [endoplasmic reticulum membrane] + 0.256429 C16:0 chain [cytoplasm] + 0.284483 C18:0 chain [cytoplasm] + 0.282467 C18:1 chain [cytoplasm]
   Note: NOTES: pseudo-reaction part of the SLIMEr formalism (PR #112); units in mg/gDWh

2428. triglyceride (1-18:1, 2-16:1, 3-16:0) [endoplasmic reticulum membrane] SLIME rxn
   triglyceride (1-18:1, 2-16:1, 3-16:0) [endoplasmic reticulum membrane] → 0.831358 triglyceride backbone [endoplasmic reticulum membrane] + 0.256429 C16:0 chain [cytoplasm] + 0.254413 C16:1 chain [cytoplasm] + 0.282467 C18:1 chain [cytoplasm]
   Note: NOTES: pseudo-reaction part of the SLIMEr formalism (PR #112); units in mg/gDWh

2429. triglyceride (1-18:1, 2-18:1, 3-16:0) [endoplasmic reticulum membrane] SLIME rxn
   triglyceride (1-18:1, 2-18:1, 3-16:0) [endoplasmic reticulum membrane] → 0.859411 triglyceride backbone [endoplasmic reticulum membrane] + 0.256429 C16:0 chain [cytoplasm] + 0.564934 C18:1 chain [cytoplasm]
   Note: NOTES: pseudo-reaction part of the SLIMEr formalism (PR #112); units in mg/gDWh

2430. triglyceride (1-16:0, 2-16:1, 3-16:1) [endoplasmic reticulum membrane] SLIME rxn
   triglyceride (1-16:0, 2-16:1, 3-16:1) [endoplasmic reticulum membrane] → 0.803304 triglyceride backbone [endoplasmic reticulum membrane] + 0.256429 C16:0 chain [cytoplasm] + 0.508826 C16:1 chain [cytoplasm]
   Note: NOTES: pseudo-reaction part of the SLIMEr formalism (PR #112); units in mg/gDWh

2431. triglyceride (1-16:0, 2-18:1, 3-16:1) [endoplasmic reticulum membrane] SLIME rxn
   triglyceride (1-16:0, 2-18:1, 3-16:1) [endoplasmic reticulum membrane] → 0.831358 triglyceride backbone [endoplasmic reticulum membrane] + 0.256429 C16:0 chain [cytoplasm] + 0.254413 C16:1 chain [cytoplasm] + 0.282467 C18:1 chain [cytoplasm]
   Note: NOTES: pseudo-reaction part of the SLIMEr formalism (PR #112); units in mg/gDWh

2432. triglyceride (1-16:1, 2-16:1, 3-16:1) [endoplasmic reticulum membrane] SLIME rxn
   triglyceride (1-16:1, 2-16:1, 3-16:1) [endoplasmic reticulum membrane] → 0.801288 triglyceride backbone [endoplasmic reticulum membrane] + 0.763239 C16:1 chain [cytoplasm]
   Note: NOTES: pseudo-reaction part of the SLIMEr formalism (PR #112); units in mg/gDWh

2433. triglyceride (1-16:1, 2-18:1, 3-16:1) [endoplasmic reticulum membrane] SLIME rxn
   triglyceride (1-16:1, 2-18:1, 3-16:1) [endoplasmic reticulum membrane] → 0.829342 triglyceride backbone [endoplasmic reticulum membrane] + 0.508826 C16:1 chain [cytoplasm] + 0.282467 C18:1 chain [cytoplasm]
   Note: NOTES: pseudo-reaction part of the SLIMEr formalism (PR #112); units in mg/gDWh

2434. triglyceride (1-18:0, 2-16:1, 3-16:1) [endoplasmic reticulum membrane] SLIME rxn
   triglyceride (1-18:0, 2-16:1, 3-16:1) [endoplasmic reticulum membrane] → 0.831358 triglyceride backbone [endoplasmic reticulum membrane] + 0.508826 C16:1 chain [cytoplasm] + 0.284483 C18:0 chain [cytoplasm]
   Note: NOTES: pseudo-reaction part of the SLIMEr formalism (PR #112); units in mg/gDWh

2435. triglyceride (1-18:0, 2-18:1, 3-16:1) [endoplasmic reticulum membrane] SLIME rxn
   triglyceride (1-18:0, 2-18:1, 3-16:1) [endoplasmic reticulum membrane] → 0.859411 triglyceride backbone [endoplasmic reticulum membrane] + 0.254413 C16:1 chain [cytoplasm] + 0.284483 C18:0 chain [cytoplasm] + 0.282467 C18:1 chain [cytoplasm]
   Note: NOTES: pseudo-reaction part of the SLIMEr formalism (PR #112); units in mg/gDWh

2436. triglyceride (1-18:1, 2-16:1, 3-16:1) [endoplasmic reticulum membrane] SLIME rxn
   triglyceride (1-18:1, 2-16:1, 3-16:1) [endoplasmic reticulum membrane] → 0.829342 triglyceride backbone [endoplasmic reticulum membrane] + 0.508826 C16:1 chain [cytoplasm] + 0.282467 C18:1 chain [cytoplasm]
   Note: NOTES: pseudo-reaction part of the SLIMEr formalism (PR #112); units in mg/gDWh

2437. triglyceride (1-18:1, 2-18:1, 3-16:1) [endoplasmic reticulum membrane] SLIME rxn
   triglyceride (1-18:1, 2-18:1, 3-16:1) [endoplasmic reticulum membrane] → 0.857395 triglyceride backbone [endoplasmic reticulum membrane] + 0.254413 C16:1 chain [cytoplasm] + 0.564934 C18:1 chain [cytoplasm]
   Note: NOTES: pseudo-reaction part of the SLIMEr formalism (PR #112); units in mg/gDWh

2438. triglyceride (1-16:0, 2-16:1, 3-18:0) [endoplasmic reticulum membrane] SLIME rxn
   triglyceride (1-16:0, 2-16:1, 3-18:0) [endoplasmic reticulum membrane] → 0.833373 triglyceride backbone [endoplasmic reticulum membrane] + 0.256429 C16:0 chain [cytoplasm] + 0.254413 C16:1 chain [cytoplasm] + 0.284483 C18:0 chain [cytoplasm]
   Note: NOTES: pseudo-reaction part of the SLIMEr formalism (PR #112); units in mg/gDWh

2439. triglyceride (1-16:0, 2-18:1, 3-18:0) [endoplasmic reticulum membrane] SLIME rxn
   triglyceride (1-16:0, 2-18:1, 3-18:0) [endoplasmic reticulum membrane] → 0.861427 triglyceride backbone [endoplasmic reticulum membrane] + 0.256429 C16:0 chain [cytoplasm] + 0.284483 C18:0 chain [cytoplasm] + 0.282467 C18:1 chain [cytoplasm]
   Note: NOTES: pseudo-reaction part of the SLIMEr formalism (PR #112); units in mg/gDWh

2440. triglyceride (1-16:1, 2-16:1, 3-18:0) [endoplasmic reticulum membrane] SLIME rxn
   triglyceride (1-16:1, 2-16:1, 3-18:0) [endoplasmic reticulum membrane] → 0.831358 triglyceride backbone [endoplasmic reticulum membrane] + 0.508826 C16:1 chain [cytoplasm] + 0.284483 C18:0 chain [cytoplasm]
   Note: NOTES: pseudo-reaction part of the SLIMEr formalism (PR #112); units in mg/gDWh

2441. triglyceride (1-16:1, 2-18:1, 3-18:0) [endoplasmic reticulum membrane] SLIME rxn
   triglyceride (1-16:1, 2-18:1, 3-18:0) [endoplasmic reticulum membrane] → 0.859411 triglyceride backbone [endoplasmic reticulum membrane] + 0.254413 C16:1 chain [cytoplasm] + 0.284483 C18:0 chain [cytoplasm] + 0.282467 C18:1 chain [cytoplasm]
   Note: NOTES: pseudo-reaction part of the SLIMEr formalism (PR #112); units in mg/gDWh

2442. triglyceride (1-18:0, 2-16:1, 3-18:0) [endoplasmic reticulum membrane] SLIME rxn
   triglyceride (1-18:0, 2-16:1, 3-18:0) [endoplasmic reticulum membrane] → 0.861427 triglyceride backbone [endoplasmic reticulum membrane] + 0.254413 C16:1 chain [cytoplasm] + 0.568965 C18:0 chain [cytoplasm]
   Note: NOTES: pseudo-reaction part of the SLIMEr formalism (PR #112); units in mg/gDWh

2443. triglyceride (1-18:0, 2-18:1, 3-18:0) [endoplasmic reticulum membrane] SLIME rxn
   triglyceride (1-18:0, 2-18:1, 3-18:0) [endoplasmic reticulum membrane] → 0.889481 triglyceride backbone [endoplasmic reticulum membrane] + 0.568965 C18:0 chain [cytoplasm] + 0.282467 C18:1 chain [cytoplasm]
   Note: NOTES: pseudo-reaction part of the SLIMEr formalism (PR #112); units in mg/gDWh

2444. triglyceride (1-18:1, 2-16:1, 3-18:0) [endoplasmic reticulum membrane] SLIME rxn
   triglyceride (1-18:1, 2-16:1, 3-18:0) [endoplasmic reticulum membrane] → 0.859411 triglyceride backbone [endoplasmic reticulum membrane] + 0.254413 C16:1 chain [cytoplasm] + 0.284483 C18:0 chain [cytoplasm] + 0.282467 C18:1 chain [cytoplasm]
   Note: NOTES: pseudo-reaction part of the SLIMEr formalism (PR #112); units in mg/gDWh

2445. triglyceride (1-18:1, 2-18:1, 3-18:0) [endoplasmic reticulum membrane] SLIME rxn
   triglyceride (1-18:1, 2-18:1, 3-18:0) [endoplasmic reticulum membrane] → 0.887465 triglyceride backbone [endoplasmic reticulum membrane] + 0.284483 C18:0 chain [cytoplasm] + 0.564934 C18:1 chain [cytoplasm]
   Note: NOTES: pseudo-reaction part of the SLIMEr formalism (PR #112); units in mg/gDWh

2446. triglyceride (1-16:0, 2-16:1, 3-18:1) [endoplasmic reticulum membrane] SLIME rxn
   triglyceride (1-16:0, 2-16:1, 3-18:1) [endoplasmic reticulum membrane] → 0.831358 triglyceride backbone [endoplasmic reticulum membrane] + 0.256429 C16:0 chain [cytoplasm] + 0.254413 C16:1 chain [cytoplasm] + 0.282467 C18:1 chain [cytoplasm]
   Note: NOTES: pseudo-reaction part of the SLIMEr formalism (PR #112); units in mg/gDWh

2447. triglyceride (1-16:0, 2-18:1, 3-18:1) [endoplasmic reticulum membrane] SLIME rxn
   triglyceride (1-16:0, 2-18:1, 3-18:1) [endoplasmic reticulum membrane] → 0.859411 triglyceride backbone [endoplasmic reticulum membrane] + 0.256429 C16:0 chain [cytoplasm] + 0.564934 C18:1 chain [cytoplasm]
   Note: NOTES: pseudo-reaction part of the SLIMEr formalism (PR #112); units in mg/gDWh

2448. triglyceride (1-16:1, 2-16:1, 3-18:1) [endoplasmic reticulum membrane] SLIME rxn
   triglyceride (1-16:1, 2-16:1, 3-18:1) [endoplasmic reticulum membrane] → 0.829342 triglyceride backbone [endoplasmic reticulum membrane] + 0.508826 C16:1 chain [cytoplasm] + 0.282467 C18:1 chain [cytoplasm]
   Note: NOTES: pseudo-reaction part of the SLIMEr formalism (PR #112); units in mg/gDWh

2449. triglyceride (1-16:1, 2-18:1, 3-18:1) [endoplasmic reticulum membrane] SLIME rxn
   triglyceride (1-16:1, 2-18:1, 3-18:1) [endoplasmic reticulum membrane] → 0.857395 triglyceride backbone [endoplasmic reticulum membrane] + 0.254413 C16:1 chain [cytoplasm] + 0.564934 C18:1 chain [cytoplasm]
   Note: NOTES: pseudo-reaction part of the SLIMEr formalism (PR #112); units in mg/gDWh

2450. triglyceride (1-18:0, 2-16:1, 3-18:1) [endoplasmic reticulum membrane] SLIME rxn
   triglyceride (1-18:0, 2-16:1, 3-18:1) [endoplasmic reticulum membrane] → 0.859411 triglyceride backbone [endoplasmic reticulum membrane] + 0.254413 C16:1 chain [cytoplasm] + 0.284483 C18:0 chain [cytoplasm] + 0.282467 C18:1 chain [cytoplasm]
   Note: NOTES: pseudo-reaction part of the SLIMEr formalism (PR #112); units in mg/gDWh

2451. triglyceride (1-18:0, 2-18:1, 3-18:1) [endoplasmic reticulum membrane] SLIME rxn
   triglyceride (1-18:0, 2-18:1, 3-18:1) [endoplasmic reticulum membrane] → 0.887465 triglyceride backbone [endoplasmic reticulum membrane] + 0.284483 C18:0 chain [cytoplasm] + 0.564934 C18:1 chain [cytoplasm]
   Note: NOTES: pseudo-reaction part of the SLIMEr formalism (PR #112); units in mg/gDWh

2452. triglyceride (1-18:1, 2-16:1, 3-18:1) [endoplasmic reticulum membrane] SLIME rxn
   triglyceride (1-18:1, 2-16:1, 3-18:1) [endoplasmic reticulum membrane] → 0.857395 triglyceride backbone [endoplasmic reticulum membrane] + 0.254413 C16:1 chain [cytoplasm] + 0.564934 C18:1 chain [cytoplasm]
   Note: NOTES: pseudo-reaction part of the SLIMEr formalism (PR #112); units in mg/gDWh

2453. triglyceride (1-18:1, 2-18:1, 3-18:1) [endoplasmic reticulum membrane] SLIME rxn
   triglyceride (1-18:1, 2-18:1, 3-18:1) [endoplasmic reticulum membrane] → 0.885449 triglyceride backbone [endoplasmic reticulum membrane] + 0.8474 C18:1 chain [cytoplasm]
   Note: NOTES: pseudo-reaction part of the SLIMEr formalism (PR #112); units in mg/gDWh

2454. (1->3)-beta-D-glucan transport
   (1->3)-beta-D-glucan [cell envelope] → (1->3)-beta-D-glucan [cytoplasm]

2455. (1->3)-beta-D-glucan transport (reversible)
   (1->3)-beta-D-glucan [cytoplasm] → (1->3)-beta-D-glucan [cell envelope]

2456. 1D-myo-inositol 1-phosphate transport
   1D-myo-inositol 1-phosphate [endoplasmic reticulum] → 1D-myo-inositol 1-phosphate [cytoplasm]

2457. 1D-myo-inositol 1-phosphate transport (reversible)
   1D-myo-inositol 1-phosphate [cytoplasm] → 1D-myo-inositol 1-phosphate [endoplasmic reticulum]

2458. 2-dehydro-3-deoxy-D-arabino-heptonate7-phohsphate transport
   7-phospho-2-dehydro-3-deoxy-D-arabino-heptonic acid [cytoplasm] → 7-phospho-2-dehydro-3-deoxy-D-arabino-heptonic acid [mitochondrion]

2459. 2-dehydro-3-deoxy-D-arabino-heptonate7-phohsphate transport (reversible)
   7-phospho-2-dehydro-3-deoxy-D-arabino-heptonic acid [mitochondrion] → 7-phospho-2-dehydro-3-deoxy-D-arabino-heptonic acid [cytoplasm]

2460. 2-dehydropantoate transport
   2-dehydropantoate [cytoplasm] → 2-dehydropantoate [mitochondrion]

2461. 2-dehydropantoate transport (reversible)
   2-dehydropantoate [mitochondrion] → 2-dehydropantoate [cytoplasm]

2462. 2-methyl-1-butanol transport
   2-methylbutanol [cytoplasm] → 2-methylbutanol [extracellular]

2463. 2-methyl-1-butanol transport (reversible)
   2-methylbutanol [extracellular] → 2-methylbutanol [cytoplasm]

2464. 2-methyl-1-butanol transport
   2-methylbutanol [cytoplasm] → 2-methylbutanol [mitochondrion]

2465. 2-methyl-1-butanol transport (reversible)
   2-methylbutanol [mitochondrion] → 2-methylbutanol [cytoplasm]

2466. 2-methylbutanal transport
   2-methylbutanal [cytoplasm] → 2-methylbutanal [extracellular]

2467. 2-methylbutanal transport (reversible)
   2-methylbutanal [extracellular] → 2-methylbutanal [cytoplasm]

2468. 2-methylbutanal transport
   2-methylbutanal [cytoplasm] → 2-methylbutanal [mitochondrion]

2469. 2-methylbutanal transport (reversible)
   2-methylbutanal [mitochondrion] → 2-methylbutanal [cytoplasm]

2470. 2-methylpropanal transport
   isobutyraldehyde [cytoplasm] → isobutyraldehyde [extracellular]

2471. 2-methylpropanal transport (reversible)
   isobutyraldehyde [extracellular] → isobutyraldehyde [cytoplasm]

2472. 2-methylpropanal transport
   isobutyraldehyde [cytoplasm] → isobutyraldehyde [mitochondrion]

2473. 2-methylpropanal transport (reversible)
   isobutyraldehyde [mitochondrion] → isobutyraldehyde [cytoplasm]

2474. 2-phenylethanol transport
   2-phenylethanol [extracellular] → 2-phenylethanol [cytoplasm]

2475. 2-phenylethanol transport (reversible)
   2-phenylethanol [cytoplasm] → 2-phenylethanol [extracellular]

2476. 2-phenylethanol transport (reversible)
   2-phenylethanol [cytoplasm] → 2-phenylethanol [mitochondrion]

2477. 2-phenylethanol transport
   2-phenylethanol [mitochondrion] → 2-phenylethanol [cytoplasm]

2478. 3-carboxy-4-methyl-2-oxopentanoate transport
   (2S)-2-isopropyl-3-oxosuccinate [cytoplasm] → (2S)-2-isopropyl-3-oxosuccinate [mitochondrion]

2479. 3-carboxy-4-methyl-2-oxopentanoate transport (reversible)
   (2S)-2-isopropyl-3-oxosuccinate [mitochondrion] → (2S)-2-isopropyl-3-oxosuccinate [cytoplasm]

2480. 3-methyl-2-oxopentanoate transport
   (S)-3-methyl-2-oxopentanoate [cytoplasm] → (S)-3-methyl-2-oxopentanoate [mitochondrion]

2481. 3-methyl-2-oxopentanoate transport (reversible)
   (S)-3-methyl-2-oxopentanoate [mitochondrion] → (S)-3-methyl-2-oxopentanoate [cytoplasm]

2482. 3-methyl-oxopentanoate trasport (reversible)
   (S)-3-methyl-2-oxopentanoate [cytoplasm] → (S)-3-methyl-2-oxopentanoate [extracellular]

2483. 3-methyl-oxopentanoate trasport
   (S)-3-methyl-2-oxopentanoate [extracellular] → (S)-3-methyl-2-oxopentanoate [cytoplasm]

2484. 3-methylbutanal transport
   3-methylbutanal [cytoplasm] → 3-methylbutanal [extracellular]

2485. 3-methylbutanal transport (reversible)
   3-methylbutanal [extracellular] → 3-methylbutanal [cytoplasm]

2486. 3-methylbutanal transport
   3-methylbutanal [cytoplasm] → 3-methylbutanal [mitochondrion]

2487. 3-methylbutanal transport (reversible)
   3-methylbutanal [mitochondrion] → 3-methylbutanal [cytoplasm]

2488. 3-octaprenyl-4-hydroxybenzoate transport
   3-hexaprenyl-4-hydroxybenzoic acid [cytoplasm] → 3-hexaprenyl-4-hydroxybenzoic acid [mitochondrion]

2489. 3-octaprenyl-4-hydroxybenzoate transport (reversible)
   3-hexaprenyl-4-hydroxybenzoic acid [mitochondrion] → 3-hexaprenyl-4-hydroxybenzoic acid [cytoplasm]

2490. 3-hexaprenyl-4,5-dihydroxybenzoate hydroxylase (arm)
   3-hexaprenyl-4-hydroxybenzoic acid + 0.5 oxygen → pmet_r_0043  (cytoplasm)
   Genes: C5DT59_ZYGRC or C5E1V4_ZYGRC

2491. 4-hydroxy-2-oxoglutarate transport
   4-hydroxy-2-oxoglutarate [cytoplasm] → 4-hydroxy-2-oxoglutarate [mitochondrion]

2492. 4-hydroxy-2-oxoglutarate transport (reversible)
   4-hydroxy-2-oxoglutarate [mitochondrion] → 4-hydroxy-2-oxoglutarate [cytoplasm]

2493. 4-hydroxy-2-oxoglutarate transport
   4-hydroxy-2-oxoglutarate [cytoplasm] → 4-hydroxy-2-oxoglutarate [peroxisome]

2494. 4-hydroxy-2-oxoglutarate transport (reversible)
   4-hydroxy-2-oxoglutarate [peroxisome] → 4-hydroxy-2-oxoglutarate [cytoplasm]

2495. 7,8-diaminononanoate transport
   7,8-diaminononanoate [extracellular] → 7,8-diaminononanoate [cytoplasm]

2496. 7,8-diaminononanoate transport (reversible)
   7,8-diaminononanoate [cytoplasm] → 7,8-diaminononanoate [extracellular]

2497. ceramide transport
   ceramide-1 (C24) [Golgi] → ceramide-1 (C24) [endoplasmic reticulum]

2498. ceramide transport (reversible)
   ceramide-1 (C24) [endoplasmic reticulum] → ceramide-1 (C24) [Golgi]

2499. ceramide-1 (C24) [Golgi] SLIME rxn
   ceramide-1 (C24) [Golgi] → 0.652142 ceramide backbone [Golgi] + 0.284483 C18:0 chain [cytoplasm] + 0.368644 C24:0 chain [cytoplasm]
   Note: NOTES: pseudo-reaction part of the SLIMEr formalism (PR #112); units in mg/gDWh

2500. ceramide transport
   ceramide-2 (C24) [Golgi] → ceramide-2 (C24) [endoplasmic reticulum]

2501. ceramide transport (reversible)
   ceramide-2 (C24) [endoplasmic reticulum] → ceramide-2 (C24) [Golgi]

2502. ceramide-2 (C24) [Golgi] SLIME rxn
   ceramide-2 (C24) [Golgi] → 0.668141 ceramide backbone [Golgi] + 0.284483 C18:0 chain [cytoplasm] + 0.368644 C24:0 chain [cytoplasm]
   Note: NOTES: pseudo-reaction part of the SLIMEr formalism (PR #112); units in mg/gDWh

2503. ceramide transport
   ceramide-1 (C26) [Golgi] → ceramide-1 (C26) [endoplasmic reticulum]

2504. ceramide transport (reversible)
   ceramide-1 (C26) [endoplasmic reticulum] → ceramide-1 (C26) [Golgi]

2505. ceramide-1 (C26) [Golgi] SLIME rxn
   ceramide-1 (C26) [Golgi] → 0.680196 ceramide backbone [Golgi] + 0.284483 C18:0 chain [cytoplasm] + 0.396698 C26:0 chain [cytoplasm]
   Note: NOTES: pseudo-reaction part of the SLIMEr formalism (PR #112); units in mg/gDWh

2506. ceramide transport
   ceramide-2 (C26) [Golgi] → ceramide-2 (C26) [endoplasmic reticulum]

2507. ceramide transport (reversible)
   ceramide-2 (C26) [endoplasmic reticulum] → ceramide-2 (C26) [Golgi]

2508. ceramide-2 (C26) [Golgi] SLIME rxn
   ceramide-2 (C26) [Golgi] → 0.696195 ceramide backbone [Golgi] + 0.284483 C18:0 chain [cytoplasm] + 0.396698 C26:0 chain [cytoplasm]
   Note: NOTES: pseudo-reaction part of the SLIMEr formalism (PR #112); units in mg/gDWh

2509. cytidylate kinase (dCMP)
   ATP + dCMP → ADP + dCDP  (cytoplasm)

2510. dCDP transport
   dCDP [cytoplasm] → dCDP [nucleus]

2511. dCDP transport (reversible)
   dCDP [nucleus] → dCDP [cytoplasm]

2512. cytidylate kinase (dCMP) (reversible)
   ADP + dCDP → ATP + dCMP  (cytoplasm)

2513. D-arabinose transport
   D-arabinose [extracellular] → D-arabinose [cytoplasm]
   Genes: ZYRO0G00286g or ZYRO0A06688g or ZYRO0D13310g

2514. arabinose reductase (D-arabinose)
   D-arabinose + H+ + NADPH → NADP(+) + D-arabinitol  (cytoplasm)
   Genes: C5DNY9_ZYGRC or C5DPV2_ZYGRC
   Note: NOTES: added after the Biolog update (PR #149); D-arabinose_C Source

2515. D-arabinose transport (reversible)
   D-arabinose [cytoplasm] → D-arabinose [extracellular]
   Genes: ZYRO0G00286g or ZYRO0A06688g or ZYRO0D13310g

2516. D-erythrose 4-phosphate transport
   D-erythrose 4-phosphate [cytoplasm] → D-erythrose 4-phosphate [mitochondrion]

2517. D-erythrose 4-phosphate transport (reversible)
   D-erythrose 4-phosphate [mitochondrion] → D-erythrose 4-phosphate [cytoplasm]

2518. D-xylose transport
   D-xylose [extracellular] → D-xylose [cytoplasm]
   Genes: ZYRO0G00286g or ZYRO0A06688g or ZYRO0D13310g

2519. D-xylose transport (reversible)
   D-xylose [cytoplasm] → D-xylose [extracellular]
   Genes: ZYRO0G00286g or ZYRO0A06688g or ZYRO0D13310g

2520. deamino-NAD+ diffusion
   deamido-NAD(+) [cytoplasm] → deamido-NAD(+) [nucleus]

2521. deamino-NAD+ diffusion (reversible)
   deamido-NAD(+) [nucleus] → deamido-NAD(+) [cytoplasm]

2522. dihydrofolate transport
   dihydrofolic acid [cytoplasm] → dihydrofolic acid [mitochondrion]

2523. dihydrofolate transport (reversible)
   dihydrofolic acid [mitochondrion] → dihydrofolic acid [cytoplasm]

2524. dihydropteroate transport
   7,8-dihydropteroate [cytoplasm] → 7,8-dihydropteroate [mitochondrion]

2525. dihydropteroate transport (reversible)
   7,8-dihydropteroate [mitochondrion] → 7,8-dihydropteroate [cytoplasm]

2526. dihydroxyacetone phosphate transport
   dihydroxyacetone phosphate [mitochondrion] → dihydroxyacetone phosphate [cytoplasm]

2527. methylglyoxal synthase
   dihydroxyacetone phosphate → methylglyoxal + phosphate  (cytoplasm)

2528. dihydroxyacetone phosphate transport, cytoplasm-ER membrane
   dihydroxyacetone phosphate [cytoplasm] → dihydroxyacetone phosphate [endoplasmic reticulum membrane]

2529. dihydroxyacetone phosphate transport, cytoplasm-ER membrane (reversible)
   dihydroxyacetone phosphate [endoplasmic reticulum membrane] → dihydroxyacetone phosphate [cytoplasm]

2530. dihydroxyacetone phosphate transport, cytoplasm-lipid particle
   dihydroxyacetone phosphate [cytoplasm] → dihydroxyacetone phosphate [lipid particle]

2531. dihydroxyacetone phosphate transport, cytoplasm-lipid particle (reversible)
   dihydroxyacetone phosphate [lipid particle] → dihydroxyacetone phosphate [cytoplasm]

2532. dihydroxyacetone phosphate transport (reversible)
   dihydroxyacetone phosphate [cytoplasm] → dihydroxyacetone phosphate [mitochondrion]

2533. dTTP uniport
   dTTP [extracellular] → dTTP [cytoplasm]

2534. dTTP uniport (reversible)
   dTTP [cytoplasm] → dTTP [extracellular]

2535. dUDP diffusion
   dUDP [cytoplasm] → dUDP [nucleus]

2536. dUDP diffusion (reversible)
   dUDP [nucleus] → dUDP [cytoplasm]

2537. ethanol transport
   ethanol [cytoplasm] → ethanol [extracellular]

2538. ethanol transport (reversible)
   ethanol [extracellular] → ethanol [cytoplasm]

2539. ethanol transport, mitochondrial
   ethanol [cytoplasm] → ethanol [mitochondrion]

2540. ethanol transport, mitochondrial (reversible)
   ethanol [mitochondrion] → ethanol [cytoplasm]

2541. farnesyl diphosphate transport
   farnesyl diphosphate [cytoplasm] → farnesyl diphosphate [mitochondrion]

2542. farnesyl diphosphate transport (reversible)
   farnesyl diphosphate [mitochondrion] → farnesyl diphosphate [cytoplasm]

2543. farnesyl diphosphate transport
   farnesyl diphosphate [cytoplasm] → farnesyl diphosphate [lipid particle]
   Note: NOTES: added after Gapfilling (PR #185); MNXR99646

2544. farnesyl diphosphate transport (reversible)
   farnesyl diphosphate [lipid particle] → farnesyl diphosphate [cytoplasm]
   Note: NOTES: added after Gapfilling (PR #185); MNXR99646

2545. fatty acid transport
   decanoate [cytoplasm] → decanoate [peroxisome]

2546. fatty acid transport (reversible)
   decanoate [peroxisome] → decanoate [cytoplasm]

2547. decanoate (n-C10:0) transport (reversible)
   decanoate [cytoplasm] → decanoate [extracellular]

2548. decanoate (n-C10:0) transport
   decanoate [extracellular] → decanoate [cytoplasm]

2549. fatty acid transport
   laurate [cytoplasm] → laurate [peroxisome]
   Genes: C5DS25_ZYGRC and C5DXQ8_ZYGRC

2550. fatty acid transport (reversible)
   laurate [peroxisome] → laurate [cytoplasm]
   Genes: C5DS25_ZYGRC and C5DXQ8_ZYGRC

2551. laurate transport, cytoplasm-ER membrane
   laurate [cytoplasm] → laurate [endoplasmic reticulum membrane]

2552. laurate transport, ER membrane-lipid particle
   laurate [endoplasmic reticulum membrane] → laurate [lipid particle]

2553. laurate transport, ER membrane-lipid particle (reversible)
   laurate [lipid particle] → laurate [endoplasmic reticulum membrane]

2554. laurate transport, cytoplasm-ER membrane (reversible)
   laurate [endoplasmic reticulum membrane] → laurate [cytoplasm]

2555. laurate (n-C12:0) transport (reversible)
   laurate [cytoplasm] → laurate [extracellular]

2556. laurate (n-C12:0) transport
   laurate [extracellular] → laurate [cytoplasm]

2557. fatty acid transport
   myristate [cytoplasm] → myristate [peroxisome]
   Genes: C5DS25_ZYGRC and C5DXQ8_ZYGRC

2558. fatty acid transport (reversible)
   myristate [peroxisome] → myristate [cytoplasm]
   Genes: C5DS25_ZYGRC and C5DXQ8_ZYGRC

2559. myristate transport, cytoplasm-ER membrane
   myristate [cytoplasm] → myristate [endoplasmic reticulum membrane]

2560. myristate transport, ER membrane-lipid particle
   myristate [endoplasmic reticulum membrane] → myristate [lipid particle]

2561. myristate transport, ER membrane-lipid particle (reversible)
   myristate [lipid particle] → myristate [endoplasmic reticulum membrane]

2562. myristate transport, cytoplasm-ER membrane (reversible)
   myristate [endoplasmic reticulum membrane] → myristate [cytoplasm]

2563. myristate (n-C14:0) transport (reversible)
   myristate [cytoplasm] → myristate [extracellular]

2564. myristate (n-C14:0) transport
   myristate [extracellular] → myristate [cytoplasm]

2565. fatty acid transport
   palmitate [cytoplasm] → palmitate [peroxisome]
   Genes: C5DS25_ZYGRC and C5DXQ8_ZYGRC

2566. fatty acid transport (reversible)
   palmitate [peroxisome] → palmitate [cytoplasm]
   Genes: C5DS25_ZYGRC and C5DXQ8_ZYGRC

2567. palmitate transport, cytoplasm-ER membrane
   palmitate [cytoplasm] → palmitate [endoplasmic reticulum membrane]

2568. palmitate transport, cytoplasm-ER membrane (reversible)
   palmitate [endoplasmic reticulum membrane] → palmitate [cytoplasm]

2569. hexadecanoate (n-C16:0) transport, cytoplasm-lipid particle
   palmitate [cytoplasm] → palmitate [lipid particle]

2570. hexadecanoate (n-C16:0) transport, cytoplasm-lipid particle (reversible)
   palmitate [lipid particle] → palmitate [cytoplasm]

2571. hexadecanoate (n-C16:0) transport (reversible)
   palmitate [cytoplasm] → palmitate [extracellular]

2572. hexadecanoate (n-C16:0) transport
   palmitate [extracellular] → palmitate [cytoplasm]

2573. palmitate transport, cell envelope-cytoplasm (reversible)
   palmitate [cytoplasm] → palmitate [cell envelope]

2574. palmitate transport, cell envelope-cytoplasm
   palmitate [cell envelope] → palmitate [cytoplasm]

2575. palmitate transport, mitochondrial membrane-cytoplasm (reversible)
   palmitate [cytoplasm] → palmitate [mitochondrial membrane]

2576. palmitate transport, mitochondrial membrane-cytoplasm
   palmitate [mitochondrial membrane] → palmitate [cytoplasm]

2577. fatty acid transport
   octanoate [cytoplasm] → octanoate [peroxisome]

2578. fatty acid transport (reversible)
   octanoate [peroxisome] → octanoate [cytoplasm]

2579. octanoate (n-C8:0) transport (reversible)
   octanoate [cytoplasm] → octanoate [extracellular]

2580. octanoate (n-C8:0) transport
   octanoate [extracellular] → octanoate [cytoplasm]

2581. glucose transport, vacuolar
   D-glucose [cytoplasm] → D-glucose [vacuole]
   Genes: ZYRO0G21648g

2582. glucose transport, vacuolar (reversible)
   D-glucose [vacuole] → D-glucose [cytoplasm]
   Genes: ZYRO0G21648g

2583. beta-glucosidase (methyl-alpha-D-glucoside) (reversible), EC 3.2.1.21
   D-glucose + methanol → H2O + methyl alpha-D-glucopyranoside  (cytoplasm)
   Note: NOTES: added after the Biolog update (PR #149); seed:rxn09978;methyl alpha-D-glucopyranoside_C Source

2584. beta-glucosidase (methyl-alpha-D-glucoside), EC 3.2.1.21
   H2O + methyl alpha-D-glucopyranoside → D-glucose + methanol  (cytoplasm)
   Note: NOTES: added after the Biolog update (PR #149); seed:rxn09978;methyl alpha-D-glucopyranoside_C Source

2585. Methanol diffusion
   methanol [cytoplasm] → methanol [extracellular]
   Note: NOTES: added after the Biolog update (PR #149); rhea:34871;methyl alpha-D-glucopyranoside_C Source